# Cobalamin transport and metabolism - Leptospira iowaensis
KEGG pathway liow04980
Organism: Leptospira iowaensis (Prokaryotes > Bacteria > Spirochaetota > Leptospira)
The steps and any description are KEGG's general ones. This genome's genes are matched to them by orthology.
Only part of this genome's gene assignments is listed here.
Class: Organismal Systems > Digestive system

Interactions and regulation (reference wiring, genes placed by orthology):
  Key: -> activation, -| inhibition, => induced expression, =| repressed expression, --- binding, -+- dissociation, ..> indirect effect, -/- lost interaction, ... state change.
  Cobamide coenzyme -> scpA/AB3N60_18155 [MUT]
  Cobamide coenzyme --- meaB
  meaB --- scpA/AB3N60_18155 [MUT]

Genes:
  metH (AB3N60_18590): 5-methyltetrahydrofolate--homocysteine methyltransferase [K00548; EC 2.1.1.13]
  scpA (AB3N60_18150): methylmalonyl-CoA mutase [K01847; EC 5.4.99.2]
  AB3N60_18155: methylmalonyl-CoA mutase family protein [K01847; EC 5.4.99.2]
  meaB (AB3N60_18145): GTPase [K07588; EC 3.6.5.-]
